Translation factors in Methyloradius palustris Zm11

Genome GCF_019703875.1 (Betaproteobacteria); 11 of 21 orthologous groups present.

- TufA, Translation elongation factor EF-Tu, a GTPase (COG0050): ZMTM_RS01400 (WP_221764568.1, 396 aa)
- Pth, Peptidyl-tRNA hydrolase (COG0193; EC 3.1.1.29): ZMTM_RS03760 (WP_221764991.1, 197 aa)
  an N-acyl-L-alpha-aminoacyl-tRNA + H2O = an N-acyl-L-amino acid + a tRNA + H(+)
- PrfA, Protein chain release factor RF1 (COG0216): ZMTM_RS12225 (WP_221764108.1, 360 aa)
- Efp, Translation elongation factor P (EF-P)/translation initiation factor 5A (eIF-5A) (COG0231): ZMTM_RS05650 (WP_221765327.1, 185 aa)
- Tsf, Translation elongation factor EF-Ts (COG0264): ZMTM_RS06755 (WP_221763166.1, 291 aa)
- InfC, Translation initiation factor IF-3 (COG0290): ZMTM_RS09110 (WP_221765664.1, 174 aa)
- InfA, Translation initiation factor IF-1 (COG0361): ZMTM_RS01585 (WP_221764602.1, 72 aa), ZMTM_RS02050 (WP_221764686.1, 85 aa)
- FusA, Translation elongation factor EF-G, a GTPase (COG0480): ZMTM_RS01465 (WP_221764580.1, 696 aa)
- InfB, Translation initiation factor IF-2, a GTPase (COG0532): ZMTM_RS00395 (WP_221764393.1, 893 aa)
- PrfB, Protein chain release factor PrfB (COG1186): ZMTM_RS10140 (WP_221763738.1, 367 aa), ZMTM_RS10190 (WP_221763748.1, 131 aa)
- PrfC, Peptide chain release factor RF-3 (COG4108): ZMTM_RS05755 (WP_221765345.1, 524 aa)
Not found in this genome: SUI1 (COG0023), SUI2 (COG1093), GCD2 (COG1184), eRF1 (COG1503), GCD7 (COG1601), TIF6 (COG1976), EFB1 (COG2092), SelB (COG3276), TEF1 (COG5256), GCD11 (COG5257)
